# Lipid metabolism > fatty acid biosynthesis > endoplasmic reticulum-localized fatty acid elongase (FAE) system > fatty acid elongation complex > condensing enzyme activities > 3-ketoacyl-CoA synthase (KCS)

Organism: Davidia involucrata
Source: MapMan bin assignment (PLAZA 5.0)

Genes assigned to this bin (27):
Dinv02469 Dinv07296 Dinv11602 Dinv12629 Dinv15485 Dinv21089 Dinv21090 Dinv24286 Dinv25947 Dinv26283 Dinv27613 Dinv28518 Dinv30188 Dinv30822 Dinv31640 Dinv32638 Dinv32858 Dinv33939 Dinv34253 Dinv34559 Dinv34830 Dinv36089 Dinv36579 Dinv39427 Dinv40936
Dinv42059 Dinv44605

Identifier: 5.1.6.1.4.1
Parent bin: Lipid metabolism > fatty acid biosynthesis > endoplasmic reticulum-localized fatty acid elongase (FAE) system > fatty acid elongation complex > condensing enzyme activities
